# Protein modification > phosphorylation > TKL protein kinase superfamily > RLCK-IX receptor-like protein kinase families

Organism: Sequoiadendron giganteum
Source: MapMan bin assignment (PLAZA 5.0)

Protein modification > phosphorylation > TKL protein kinase superfamily > RLCK-IX receptor-like protein kinase families > receptor-like protein kinase (RLCK-IXb) (16):
SEGI_04602, SEGI_34228, SEGI_07466, SEGI_34136, SEGI_12047, SEGI_02240, SEGI_01578, SEGI_14114, SEGI_20409, SEGI_24591, SEGI_13500, SEGI_20478, SEGI_25440, SEGI_23105, SEGI_00221, SEGI_07906

Identifier: 18.4.1.39
Parent bin: Protein modification > phosphorylation > TKL protein kinase superfamily
Child terms with annotated genes: Protein modification > phosphorylation > TKL protein kinase superfamily > RLCK-IX receptor-like protein kinase families > receptor-like protein kinase (RLCK-IXb) (16)
